Organism: Talaromyces marneffei ATCC 18224. Proteins placed by automatic annotation (unreviewed entries).

Sub-pathway: L-tryptophan from chorismate
Step 4 of 5: indole-3-glycerol-phosphate synthase (EC 4.1.1.48); phosphoribosylanthranilate isomerase (EC 5.3.1.24); anthranilate synthase (EC 4.1.3.27). Genes: PMAA_067650 (B6QCL2)
  1-(2-carboxyphenylamino)-1-deoxy-D-ribulose 5-phosphate + H(+) = (1S,2R)-1-C-(indol-3-yl)glycerol 3-phosphate + CO2 + H2O [RHEA:23476]
  N-(5-phospho-beta-D-ribosyl)anthranilate = 1-(2-carboxyphenylamino)-1-deoxy-D-ribulose 5-phosphate [RHEA:21540]
  chorismate + L-glutamine = anthranilate + pyruvate + L-glutamate + H(+) [RHEA:21732]
Step 5 of 5: tryptophan synthase (EC 4.2.1.20). Genes: PMAA_075970 (B6QC07)
  (1S,2R)-1-C-(indol-3-yl)glycerol 3-phosphate + L-serine = D-glyceraldehyde 3-phosphate + L-tryptophan + H2O [RHEA:10532]

Not placed at a step:
Other members. Genes: PMAA_078170 (B6QDK2)

Pathway: L-tryptophan biosynthesis (amino-acid biosynthesis) in Talaromyces marneffei ATCC 18224.
